TCA cycle in Geminicoccaceae bacterium SCSIO 64248

Genome GCA_029814805.1 (Alphaproteobacteria); 12 of 16 orthologous groups present.

- GltA, Citrate synthase (COG0372; EC 2.3.3.16): P4R82_05955 (WGF89477.1, 431 aa)
- AcnA, Aconitase A (COG1048; EC 4.2.1.3): P4R82_18055 (WGF87362.1, 902 aa)
- Icd, Isocitrate dehydrogenase (COG0538; EC 1.1.1.42): P4R82_17690 (WGF87291.1, 407 aa)
- LeuB, Isocitrate dehydrogenase (COG0473; EC 1.1.1.42): P4R82_00030 (WGF88348.1, 487 aa), P4R82_03185 (WGF88951.1, 357 aa), P4R82_04120 (WGF89131.1, 359 aa), P4R82_15790 (WGF86923.1, 357 aa), P4R82_16090 (WGF86981.1, 371 aa), P4R82_19190 (WGF87581.1, 363 aa), P4R82_21720 (WGF88070.1, 368 aa)
- SucA, 2-oxoglutarate dehydrogenase complex, dehydrogenase (E1) component (COG0567; EC 1.2.4.2): P4R82_19600 (WGF87660.1, 960 aa)
- SucD, Succinyl-CoA synthetase, alpha subunit (COG0074; EC 6.2.1.5): P4R82_19595 (WGF87659.1, 291 aa)
- SucC, Succinyl-CoA synthetase, beta subunit (COG0045; EC 6.2.1.5): P4R82_19590 (WGF87658.1, 389 aa)
- SdhA, Succinate dehydrogenase, flavoprotein subunit (COG1053; EC 1.3.5.1): P4R82_00135 (WGF88369.1, 596 aa), P4R82_03225 (WGF88959.1, 465 aa)
- SdhB/FrdB, Succinate dehydrogenase, Fe-S protein subunit (COG0479; EC 1.3.5.1): P4R82_00130 (WGF88368.1, 259 aa)
- FumC, Fumarase hydratase, class II (COG0114; EC 4.2.1.2): P4R82_13440 (WGF86469.1, 466 aa)
- Mdh, Malate dehydrogenase (COG0039; EC 1.1.1.37): P4R82_19585 (WGF87657.1, 315 aa)
- AllD, Malate dehydrogenase (COG2055; EC 1.1.1.37): P4R82_04425 (WGF89185.1, 347 aa), P4R82_05570 (WGF89406.1, 357 aa), P4R82_14835 (WGF86738.1, 350 aa), P4R82_19170 (WGF87577.1, 359 aa), P4R82_22030 (WGF88124.1, 310 aa)
Not found in this genome: AcnB (COG1049), IcdM (COG2838), TtdA (COG1951), FumA (COG1838)
